A KEGG organism pathway
Organism: Caldivirga maquilingensis (Prokaryotes > Archaea > Thermoproteota > Caldivirga)
Projected from a reference pathway through KEGG orthologs, so not all of it need apply to this organism.

Reaction sequence 1
1) Chorismate => Anthranilate. Chorismate + Ammonia <=> Anthranilate + Pyruvate + H2O (R00985, EC 4.1.3.27). Catalysed by anthranilate synthase component I: Cmaq_1043; anthranilate synthase component II: Cmaq_1042. Alternatively: Chorismate + L-Glutamine <=> Anthranilate + Pyruvate + L-Glutamate (R00986, EC 4.1.3.27). Catalysed by anthranilate synthase component I: Cmaq_1043; anthranilate synthase component II: Cmaq_1042.
2) Anthranilate <=> N-(5-Phospho-D-ribosyl)anthranilate. N-(5-Phospho-D-ribosyl)anthranilate + Diphosphate <=> Anthranilate + 5-Phospho-alpha-D-ribose 1-diphosphate (R01073, EC 2.4.2.18). Catalysed by anthranilate phosphoribosyltransferase: Cmaq_1045.
3) N-(5-Phospho-D-ribosyl)anthranilate <=> 1-(2-Carboxyphenylamino)-1-deoxy-D-ribulose 5-phosphate (R03509, EC 5.3.1.24). Catalysed by phosphoribosylanthranilate isomerase: Cmaq_1044.
4) 1-(2-Carboxyphenylamino)-1-deoxy-D-ribulose 5-phosphate <=> Indoleglycerol phosphate. 1-(2-Carboxyphenylamino)-1-deoxy-D-ribulose 5-phosphate <=> Indoleglycerol phosphate + CO2 + H2O (R03508, EC 4.1.1.48). Catalysed by indole-3-glycerol phosphate synthase: Cmaq_0131.
5) Indoleglycerol phosphate <=> L-Tryptophan. L-Serine + Indoleglycerol phosphate <=> L-Tryptophan + D-Glyceraldehyde 3-phosphate + H2O (R02722, EC 4.2.1.20). Catalysed by tryptophan synthase alpha chain: Cmaq_1047; tryptophan synthase beta chain: Cmaq_1046; tryptophan synthase beta chain: Cmaq_0990.

Reaction sequence 2 (genes listed for only part of it)
1) Phosphoenolpyruvate + D-Erythrose 4-phosphate => 2-Dehydro-3-deoxy-D-arabino-heptonate 7-phosphate. Phosphoenolpyruvate + D-Erythrose 4-phosphate + H2O <=> 2-Dehydro-3-deoxy-D-arabino-heptonate 7-phosphate + Orthophosphate (R01826, EC 2.5.1.54). Catalysed by 3-deoxy-7-phosphoheptulonate synthase: Cmaq_0807.
2) 2-Dehydro-3-deoxy-D-arabino-heptonate 7-phosphate => 3-Dehydroquinate. 2-Dehydro-3-deoxy-D-arabino-heptonate 7-phosphate <=> 3-Dehydroquinate + Orthophosphate (R03083, EC 4.2.3.4). Catalysed by 3-dehydroquinate synthase: Cmaq_0806.
3) 3-Dehydroquinate <=> 3-Dehydroshikimate. 3-Dehydroquinate <=> 3-Dehydroshikimate + H2O (R03084, EC 4.2.1.10). Catalysed by 3-dehydroquinate dehydratase I: Cmaq_1815, Cmaq_0674.
4) 3-Dehydroshikimate <=> Shikimate. Reaction R02413. No gene is listed for this step.
5) Shikimate => Shikimate 3-phosphate. ATP + Shikimate <=> ADP + Shikimate 3-phosphate (R02412, EC 2.7.1.71). Catalysed by shikimate kinase: Cmaq_1857.
6) Shikimate 3-phosphate <=> 5-O-(1-Carboxyvinyl)-3-phosphoshikimate. Phosphoenolpyruvate + Shikimate 3-phosphate <=> Orthophosphate + 5-O-(1-Carboxyvinyl)-3-phosphoshikimate (R03460, EC 2.5.1.19). Catalysed by 3-phosphoshikimate 1-carboxyvinyltransferase: Cmaq_1850.
7) 5-O-(1-Carboxyvinyl)-3-phosphoshikimate => Chorismate. 5-O-(1-Carboxyvinyl)-3-phosphoshikimate <=> Chorismate + Orthophosphate (R01714, EC 4.2.3.5). Catalysed by chorismate synthase: Cmaq_0530.

Further reactions
  Prephenate => Phenylpyruvate. Prephenate <=> Phenylpyruvate + H2O + CO2 (R01373, EC 4.2.1.51). Catalysed by prephenate dehydratase: Cmaq_1344.
  Phenylpyruvate <=> L-Phenylalanine. L-Phenylalanine + 2-Oxoglutarate <=> Phenylpyruvate + L-Glutamate (R00694, EC 2.6.1.1, 2.6.1.9). Catalysed by aspartate aminotransferase: Cmaq_0323, Cmaq_0643, Cmaq_0127, Cmaq_1088; histidinol-phosphate aminotransferase: Cmaq_1410.
  3-(4-Hydroxyphenyl)pyruvate <=> L-Tyrosine. L-Tyrosine + 2-Oxoglutarate <=> 3-(4-Hydroxyphenyl)pyruvate + L-Glutamate (R00734, EC 2.6.1.1, 2.6.1.9). Catalysed by aspartate aminotransferase: Cmaq_0323, Cmaq_0643, Cmaq_0127, Cmaq_1088; histidinol-phosphate aminotransferase: Cmaq_1410.
  L-Arogenate => L-Phenylalanine. L-Arogenate <=> L-Phenylalanine + H2O + CO2 (R00691, EC 4.2.1.51). Catalysed by prephenate dehydratase: Cmaq_1344.
  Indoleglycerol phosphate <=> Indole. Indoleglycerol phosphate <=> Indole + D-Glyceraldehyde 3-phosphate (R02340, EC 4.2.1.20). Catalysed by tryptophan synthase alpha chain: Cmaq_1047; tryptophan synthase beta chain: Cmaq_1046; tryptophan synthase beta chain: Cmaq_0990.
  Indole => L-Tryptophan. L-Serine + Indole <=> L-Tryptophan + H2O (R00674, EC 4.2.1.20). Catalysed by tryptophan synthase alpha chain: Cmaq_1047; tryptophan synthase beta chain: Cmaq_1046; tryptophan synthase beta chain: Cmaq_0990.

The pathway described above: Phenylalanine, tyrosine and tryptophan biosynthesis - Caldivirga maquilingensis
KEGG pathway cma00400
Class: Metabolism > Amino acid metabolism

Modules complete in this genome
  Tryptophan biosynthesis, chorismate => tryptophan (M00023)
